Organism: Glycine max
Source: PlantRegMap
Method: promoter scan with the factor's binding motif, no further support

Genes with the motif in their promoter (346):
Glyma.01G055400 Glyma.01G080000 Glyma.01G103200 Glyma.01G116900 Glyma.01G121600 Glyma.01G131700 Glyma.01G158000 Glyma.01G159700 Glyma.01G184500 Glyma.01G207100 Glyma.01G208000 Glyma.01G217600 Glyma.01G226100 Glyma.01G231000 Glyma.01G231100 Glyma.01G241300 Glyma.02G026700 Glyma.02G044000 Glyma.02G090800 Glyma.02G176000 Glyma.02G178400 Glyma.02G209300 Glyma.02G210500 Glyma.02G220600 Glyma.02G273000
Glyma.03G005200 Glyma.03G015800 Glyma.03G043000 Glyma.03G043500 Glyma.03G043600 Glyma.03G044000 Glyma.03G045300 Glyma.03G100200 Glyma.03G158200 Glyma.03G167000 Glyma.03G206700 Glyma.03G226100 Glyma.03G228300 Glyma.03G228400 Glyma.03G233500 Glyma.03G252900 Glyma.04G003200 Glyma.04G005400 Glyma.04G040100 Glyma.04G061600 Glyma.04G090300 Glyma.04G105700 Glyma.04G116800 Glyma.04G130600 Glyma.04G131800
Glyma.04G133200 Glyma.04G146900 Glyma.04G152700 Glyma.04G191500 Glyma.04G197300 Glyma.04G230600 Glyma.05G009600 Glyma.05G018700 Glyma.05G055000 Glyma.05G073800 Glyma.05G093700 Glyma.05G159800 Glyma.05G163300 Glyma.05G167300 Glyma.05G180200 Glyma.05G193500 Glyma.05G194300 Glyma.05G208300 Glyma.05G216800 Glyma.05G236600 Glyma.05G239000 Glyma.06G078900 Glyma.06G103700 Glyma.06G108100 Glyma.06G109100
Glyma.06G120700 Glyma.06G134600 Glyma.06G142600 Glyma.06G170400 Glyma.06G173600 Glyma.06G181500 Glyma.06G194200 Glyma.06G201300 Glyma.06G201400 Glyma.06G208300 Glyma.06G215400 Glyma.06G229700 Glyma.06G236800 Glyma.06G236900 Glyma.06G241400 Glyma.06G259800 Glyma.06G260100 Glyma.06G261500 Glyma.06G271600 Glyma.06G276500 Glyma.06G276600 Glyma.06G276700 Glyma.06G277700 Glyma.06G277800 Glyma.06G291000
Glyma.06G308300 Glyma.07G002800 Glyma.07G009500 Glyma.07G021500 Glyma.07G042200 Glyma.07G045000 Glyma.07G055700 Glyma.07G056500 Glyma.07G066100 Glyma.07G076100 Glyma.07G080700 Glyma.07G085200 Glyma.07G086600 Glyma.07G098200 Glyma.07G102200 Glyma.07G155900 Glyma.07G193100 Glyma.07G204100 Glyma.07G217100 Glyma.07G226200 Glyma.07G247200 Glyma.07G260600 Glyma.08G023800 Glyma.08G056900 Glyma.08G100300
Glyma.08G106400 Glyma.08G136000 Glyma.08G138100 Glyma.08G144400 Glyma.08G166700 Glyma.08G184200 Glyma.08G184900 Glyma.08G211200 Glyma.08G216200 Glyma.08G219700 Glyma.08G227000 Glyma.08G241300 Glyma.08G252700 Glyma.08G273100 Glyma.08G301000 Glyma.09G002200 Glyma.09G011100 Glyma.09G040100 Glyma.09G043200 Glyma.09G071300 Glyma.09G083700 Glyma.09G097600 Glyma.09G098000 Glyma.09G112300 Glyma.09G131500
Glyma.09G140700 Glyma.09G149400 Glyma.09G159000 Glyma.09G160500 Glyma.09G190400 Glyma.09G211400 Glyma.09G232400 Glyma.09G235800 Glyma.09G249300 Glyma.10G021900 Glyma.10G030600 Glyma.10G034500 Glyma.10G043500 Glyma.10G048400 Glyma.10G059800 Glyma.10G060600 Glyma.10G068900 Glyma.10G076100 Glyma.10G103500 Glyma.10G116700 Glyma.10G145300 Glyma.10G156800 Glyma.10G162600 Glyma.10G182200 Glyma.10G188600
Glyma.10G208500 Glyma.10G231400 Glyma.10G246400 Glyma.10G252400 Glyma.10G282200 Glyma.10G291700 Glyma.11G002300 Glyma.11G003100 Glyma.11G030300 Glyma.11G046500 Glyma.11G063600 Glyma.11G077000 Glyma.11G081500 Glyma.11G082400 Glyma.11G100700 Glyma.11G105100 Glyma.11G153300 Glyma.11G202000 Glyma.12G015500 Glyma.12G055200 Glyma.12G061600 Glyma.12G074300 Glyma.12G086700 Glyma.12G087700 Glyma.12G126600
Glyma.12G133100 Glyma.12G139700 Glyma.12G166000 Glyma.12G178000 Glyma.12G205600 Glyma.12G213300 Glyma.12G216300 Glyma.13G041400 Glyma.13G049600 Glyma.13G107100 Glyma.13G122000 Glyma.13G124600 Glyma.13G148700 Glyma.13G154500 Glyma.13G164100 Glyma.13G177400 Glyma.13G183300 Glyma.13G184500 Glyma.13G186300 Glyma.13G195500 Glyma.13G225800 Glyma.13G227300 Glyma.13G227400 Glyma.13G235400 Glyma.13G243300
Glyma.13G322500 Glyma.13G325600 Glyma.13G332400 Glyma.13G365500 Glyma.14G018400 Glyma.14G056800 Glyma.14G069000 Glyma.14G075500 Glyma.14G083500 Glyma.14G094900 Glyma.14G098100 Glyma.14G128700 Glyma.14G144200 Glyma.14G158400 Glyma.14G194300 Glyma.14G222400 Glyma.15G005700 Glyma.15G032600 Glyma.15G048900 Glyma.15G052400 Glyma.15G066000 Glyma.15G087400 Glyma.15G114300 Glyma.15G134800 Glyma.15G153200
Glyma.15G165300 Glyma.15G169900 Glyma.15G189700 Glyma.15G201100 Glyma.15G203700 Glyma.15G224400 Glyma.15G236300 Glyma.15G239400 Glyma.15G269700 Glyma.16G013600 Glyma.16G015200 Glyma.16G027600 Glyma.16G032600 Glyma.16G047300 Glyma.16G052700 Glyma.16G053000 Glyma.16G054900 Glyma.16G063200 Glyma.16G083400 Glyma.16G111400 Glyma.16G118800 Glyma.16G149700 Glyma.16G181800 Glyma.16G210000 Glyma.17G001000
Glyma.17G004300 Glyma.17G008600 Glyma.17G013400 Glyma.17G028400 Glyma.17G036400 Glyma.17G037700 Glyma.17G064100 Glyma.17G069000 Glyma.17G097100 Glyma.17G110100 Glyma.17G138000 Glyma.17G152400 Glyma.17G182600 Glyma.17G191600 Glyma.17G200700 Glyma.17G215100 Glyma.17G243800 Glyma.17G249700 Glyma.17G250200 Glyma.17G257800 Glyma.17G261300 Glyma.18G010600 Glyma.18G031000 Glyma.18G036900 Glyma.18G042400
Glyma.18G051100 Glyma.18G131200 Glyma.18G141700 Glyma.18G148000 Glyma.18G191400 Glyma.18G198400 Glyma.18G214200 Glyma.18G221100 Glyma.18G250800 Glyma.18G276800 Glyma.18G292300 Glyma.19G026400 Glyma.19G060000 Glyma.19G121400 Glyma.19G166900 Glyma.19G202400 Glyma.19G214000 Glyma.19G221600 Glyma.19G223100 Glyma.19G229300 Glyma.19G230200 Glyma.19G246000 Glyma.19G258700 Glyma.20G005600 Glyma.20G016100
Glyma.20G031900 Glyma.20G062000 Glyma.20G063100 Glyma.20G087200 Glyma.20G141500 Glyma.20G151500 Glyma.20G164500 Glyma.20G167900 Glyma.20G182900 Glyma.20G195400 Glyma.20G202100 Glyma.20G232600 Glyma.20G241100 Glyma.20G246600 Glyma.U011100 Glyma.U014900 Glyma.U015700 Glyma.U020600 Glyma.U023800 Glyma.U030700 Glyma.U031700

Regulon: Glyma.U027500 targets
